CTP biosynthesis via de novo pathway in Marinobacter panjinensis

Class: Pyrimidine metabolism. Proteins placed by automatic annotation (unreviewed entries).

Sub-pathway: UDP from UMP (UMPK route)
Step 1 of 1: UMP kinase (EC 2.7.4.22). Genes: pyrH (FDP08_18825, A0A4U6QW23)
  UMP + ATP = UDP + ADP [RHEA:24400]

Sub-pathway: CTP from UDP
Step 2 of 2: CTP synthase (glutamine hydrolyzing) (EC 6.3.4.2). Genes: pyrG (FDP08_00130, A0A4U6R004)
  UTP + L-glutamine + ATP + H2O = CTP + L-glutamate + ADP + phosphate + 2 H(+) [RHEA:26426]
  UTP + NH4(+) + ATP = CTP + ADP + phosphate + 2 H(+) [RHEA:16597]
  L-glutamine + H2O = L-glutamate + NH4(+) [RHEA:15889]
